A KEGG organism pathway
Organism: Levilactobacillus acidifarinae DSM 19394
The steps and any description are KEGG's general ones. This genome's genes are matched to them by orthology.
Only part of this genome's gene assignments is listed here.

## Reactions
* Phosphoenolpyruvate => Pyruvate. ATP + Pyruvate <=> ADP + Phosphoenolpyruvate (R00200, EC 2.7.1.40). Catalysed by pyruvate kinase: pyk (JCM15949_12820).
* Phosphoenolpyruvate => Pyruvate. Nucleoside triphosphate + Pyruvate <=> NDP + Phosphoenolpyruvate (R02320, EC 2.7.1.40). Catalysed by pyruvate kinase: pyk.
* Acetaldehyde <=> Acetyl-CoA. Acetaldehyde + CoA + NAD+ <=> Acetyl-CoA + NADH + H+ (R00228, EC 1.2.1.10). Catalysed by acetaldehyde dehydrogenase / alcohol dehydrogenase: adhE_1 (JCM15949_25060), adhE_2 (JCM15949_25070).
* Ethanol <=> Acetaldehyde. Ethanol + NAD+ <=> Acetaldehyde + NADH + H+ (R00754, EC 1.1.1.1). Catalysed by acetaldehyde dehydrogenase / alcohol dehydrogenase: adhE_1, adhE_2.
* Methylglyoxal => Pyruvate. Methylglyoxal + NAD+ + H2O <=> Pyruvate + NADH + H+ (R00203, EC 1.2.1.22). Catalysed by lactaldehyde dehydrogenase / glycolaldehyde dehydrogenase: aldA (JCM15949_23970).
* (S)-Lactaldehyde => (S)-Lactate. (S)-Lactaldehyde + NAD+ + H2O <=> (S)-Lactate + NADH + H+ (R01446, EC 1.2.1.22). Catalysed by lactaldehyde dehydrogenase / glycolaldehyde dehydrogenase: aldA.

Name of this pathway: Pyruvate metabolism - Levilactobacillus acidifarinae DSM 19394
KEGG pathway lacd00620
Class: Metabolism > Carbohydrate metabolism
